Urate degradation in Duganella callida

Class: Purine metabolism. Proteins placed by automatic annotation (unreviewed entries).

Other members. Genes: E4L98_02085 (A0A4Y9SUD4)
